Starch and sucrose metabolism in Zunongwangia atlantica 22II14 10F7
Subsystem of EMBL GEMs Zunongwangia atlantica 22II14 10F7, a genome-scale metabolic model of Zunongwangia atlantica 22II14 10F7. It holds 3 reactions and 4 genes.
The model file names no subsystems; reactions are grouped by the subsystem or pathway that their identifiers have in BiGG, VMH, KEGG or MetaCyc, so a group may be only a fragment of its pathway.

- H2O + Cellobiose => 2 D-Glucose in the cytosol. Beta-glucosidase (EC 3.2.1.74), encoded by WP_084840429.1 or WP_084842891.1.
- Maltose + Phosphate => D-Glucose + Beta D Glucose 1 phosphate in the cytosol. Maltose phosphorylase (EC 2.4.1.8), encoded by WP_084840210.1.
- H2O + Trehalose => 2 D-Glucose in the extracellular space. Alpha,alpha-trehalase (EC 3.2.1.28), encoded by WP_084841738.1.